Pathway: Homologous recombination - Wenzhouxiangella sp. AB-CW3
KEGG pathway wez03440
Organism: Wenzhouxiangella sp. AB-CW3 (Prokaryotes > Bacteria > other Gammaproteobacteria > Wenzhouxiangella)
Projected from a reference pathway through KEGG orthologs, so not all of it need apply to this organism.
Class: Genetic Information Processing > Replication and repair

[Genes]
- recJ (IC757_09230): single-stranded-DNA-specific exonuclease RecJ [K07462; EC 3.1.-.-]
- ssb (IC757_05510): single-stranded DNA-binding protein [K03111]
- recF (IC757_00015): DNA replication/repair protein RecF [K03629]
- recO (IC757_04890): DNA repair protein RecO [K03584]
- recR (IC757_06920): recombination protein RecR [K06187]
- recA (IC757_10795): recombinase RecA [K03553]
- polA (IC757_01855): DNA polymerase I [K02335; EC 2.7.7.7]
- ruvA (IC757_02620): Holliday junction branch migration protein RuvA [K03550]
- ruvB (IC757_02625): Holliday junction branch migration DNA helicase RuvB [K03551; EC 5.6.2.4]
- ruvC (IC757_02615): crossover junction endodeoxyribonuclease RuvC [K01159; EC 3.1.21.10]
- recG (IC757_01225): ATP-dependent DNA helicase RecG [K03655; EC 5.6.2.4]
- dnaE (IC757_09355): DNA polymerase III subunit alpha [K02337; EC 2.7.7.7]
- dnaN (IC757_00010): DNA polymerase III subunit beta [K02338; EC 2.7.7.7]
- dnaX (IC757_06910): DNA polymerase III subunit gamma/tau [K02343; EC 2.7.7.7]
- holA (IC757_13910): DNA polymerase III subunit delta [K02340; EC 2.7.7.7]
- dnaQ (IC757_10945): DNA polymerase III subunit epsilon [K02342; EC 2.7.7.7]
- IC757_14055: DNA polymerase III subunit epsilon [K02342; EC 2.7.7.7]
- IC757_15745: 3'-5' exonuclease [K02342; EC 2.7.7.7]
- IC757_00835: exonuclease [K02342; EC 2.7.7.7]
- IC757_01140: primosomal protein N' [K04066; EC 5.6.2.4]
